Integrated stress response (ISR) signaling pathway - Sulfitobacter dubius
KEGG pathway sdub04156
Organism: Sulfitobacter dubius (Prokaryotes > Bacteria > Alphaproteobacteria > Sulfitobacter)
Derived from the reference map by orthology, which does not show that the pathway is active here.
Only part of this genome's gene assignments is listed here.
Class: Cellular Processes > Cell growth and death

## Genes
  dnaK (R1T39_10500): molecular chaperone DnaK [K04043]
  groL (R1T39_07845): chaperonin GroEL [K04077; EC 5.6.1.7]
